Organism: Homo sapiens

Components:
MVD (Diphosphomevalonate decarboxylase, UniProt P53602)
GTF2I (General transcription factor II-I, UniProt P78347)
GTF2IRD2B (General transcription factor II-I repeat domain-containing protein 2B, UniProt Q6EKJ0)
GTF2IRD2 (General transcription factor II-I repeat domain-containing protein 2A, UniProt Q86UP8)
PHPT1 (14 kDa phosphohistidine phosphatase, UniProt Q9NRX4)

hu.MAP: huMAP3_04433.1
Evidence: machine learning method evidence used in automatic assertion (ECO:0008004)

Complex: Predicted complex GTF2I-GTF2IRD2-GTF2IRD2B-MVD and others
Complex Portal accession: CPX-10773